One subsystem of EMBL GEMs Glycomyces harbinensis CGMCC 4 3516, a genome-scale metabolic model of Glycomyces harbinensis CGMCC 4 3516: 4 reactions and 3 genes.
The model file names no subsystems; reactions are grouped by the subsystem or pathway that their identifiers have in BiGG, VMH, KEGG or MetaCyc, so a group may be only a fragment of its pathway.

- Alpha-D-Galactose 1-phosphate + H+ + UTP ⇌ Diphosphate + UDPgalactose in the cytosol. Galactose 1 phosphate uridylyltransferase (EC 2.7.7.64), encoded by WP_091032597.1.
- H2O + Raffinose → D-Galactose + Sucrose in the cytosol. Raffinose galactohydrolase (EC 3.2.1.22), encoded by WP_091035169.1.
- H2O + Tryptophanyl-beta-D-glucuronide → D-Glucuronate + H+ + L-Tryptophan in the cytosol. Beta-glucuronidase (tryptophanyl), encoded by WP_091039948.1.
- L-Tryptophan + UDP-D-glucuronate ⇌ UDP + Tryptophanyl-beta-D-glucuronide in the cytosol. Glucuronosyltransferase (tryptophanyl), no gene assigned.

Subsystem: Galactose metabolism